Arginine biosynthesis in Erysipelothrix rhusiopathiae Fujisawa

Genome GCF_000270085.1 (Erysipelotrichia); 4 of 12 orthologous groups present.

- ArgA, N-acetylglutamate synthase (COG1246; EC 2.3.1.1): ERH_RS06405 (WP_013853196.1, 140 aa)
- ArgE, Acetylornithine deacetylase (COG0624; EC 3.5.1.16): ERH_RS07260 (WP_013853317.1, 443 aa)
- CarB, Carbamoylphosphate synthase large subunit (COG0458; EC 6.3.5.5): ERH_RS07405 (WP_013853339.1, 324 aa)
- ArgF, Ornithine carbamoyltransferase (COG0078; EC 2.1.3.3): ERH_RS04045 (WP_003773514.1, 330 aa)
Not found in this genome: ArgJ (COG1364), ArgB (COG0548), ArgC (COG0002), ArgD (COG0160), ArgD (COG4992), CarA (COG0505), ArgG (COG0137), ArgH (COG0165)
